# Glyoxylate and dicarboxylate metabolism - Fragilariopsis cylindrus
KEGG pathway fcy00630
Organism: Fragilariopsis cylindrus (Eukaryotes > Protists > Stramenopiles > Diatoms)
Derived from the reference map by orthology, which does not show that the pathway is active here.
Class: Metabolism > Carbohydrate metabolism

Propanoyl-CoA metabolism, propanoyl-CoA => succinyl-CoA (module M00741, partly present)
(1) Propanoyl-CoA => (S)-Methylmalonyl-CoA. ATP + Propanoyl-CoA + HCO3- <=> ADP + Orthophosphate + (S)-Methylmalonyl-CoA (R01859, EC 6.4.1.3). Catalysed by propionyl-CoA carboxylase alpha subunit: FRACYDRAFT_136622; propionyl-CoA carboxylase beta subunit: FRACYDRAFT_167310.
(2) (S)-Methylmalonyl-CoA => (R)-Methylmalonyl-CoA. Reaction R02765. No gene is listed for this step.
(3) (R)-Methylmalonyl-CoA <=> Succinyl-CoA (R00833, EC 5.4.99.2). Catalysed by methylmalonyl-CoA mutase: FRACYDRAFT_273786.

Further reactions
  Acetyl-CoA => Acetoacetyl-CoA. 2 Acetyl-CoA <=> CoA + Acetoacetyl-CoA (R00238, EC 2.3.1.9). Catalysed by acetyl-CoA C-acetyltransferase: ACAT1 (FRACYDRAFT_274265).
  2-Phosphoglycolate => Glycolate. 2-Phosphoglycolate + H2O <=> Glycolate + Orthophosphate (R01334, EC 3.1.3.18). Catalysed by phosphoglycolate phosphatase: FRACYDRAFT_224809.
  Glycolate + Oxygen <=> Glyoxylate + Hydrogen peroxide (R00475, EC 1.1.3.15). Catalysed by (S)-2-hydroxy-acid oxidase: FRACYDRAFT_181873.
  Glycine => L-Serine. 5,10-Methylenetetrahydrofolate + Glycine + H2O <=> Tetrahydrofolate + L-Serine (R00945, EC 2.1.2.1). Catalysed by glycine hydroxymethyltransferase: cSHMT (FRACYDRAFT_291505), mSHMT_1 (FRACYDRAFT_252263), cSMHT (FRACYDRAFT_277738), mSHMT_1 (FRACYDRAFT_239548).
  Hydroxypyruvate => D-Glycerate. D-Glycerate + NAD+ <=> Hydroxypyruvate + NADH + H+ (R01388, EC 1.1.1.81). Catalysed by glyoxylate/hydroxypyruvate reductase: FRACYDRAFT_169636.
  Hydroxypyruvate => D-Glycerate. D-Glycerate + NADP+ <=> Hydroxypyruvate + NADPH + H+ (R01392, EC 1.1.1.79, 1.1.1.81). Catalysed by glyoxylate/hydroxypyruvate reductase: FRACYDRAFT_169636; glyoxylate/succinic semialdehyde reductase: FRACYDRAFT_180727.
  Glycine => Ammonia. Glycine + Tetrahydrofolate + NAD+ <=> 5,10-Methylenetetrahydrofolate + Ammonia + CO2 + NADH + H+ (R01221, EC 1.4.1.27). Catalysed by glycine cleavage system P protein (glycine dehydrogenase): GDCP (FRACYDRAFT_276117); dihydrolipoyl dehydrogenase: DLDH (FRACYDRAFT_271375), FRACYDRAFT_186500; glycine cleavage system T protein (aminomethyltransferase): GDCT (FRACYDRAFT_224733), GDCT (FRACYDRAFT_230231); glycine cleavage system H protein: GDCH (FRACYDRAFT_222240), GDCH (FRACYDRAFT_275698).
  Acetyl-CoA + Oxaloacetate <=> Citrate. Citrate + CoA <=> Acetyl-CoA + H2O + Oxaloacetate (R00351, EC 2.3.3.1). Catalysed by citrate synthase: FRACYDRAFT_224559.
  (S)-Malate <=> Oxaloacetate. (S)-Malate + NAD+ <=> Oxaloacetate + NADH + H+ (R00342, EC 1.1.1.37). Catalysed by malate dehydrogenase: MDH1 (FRACYDRAFT_287426), MDH2 (FRACYDRAFT_275301).
  Oxalate => Oxalyl-CoA. ATP + Oxalate + CoA <=> AMP + Diphosphate + Oxalyl-CoA (R01558, EC 6.2.1.8). Catalysed by oxalate---CoA ligase: FRACYDRAFT_225387.
  Glycolate <=> Glyoxylate. Glycolate + NADP+ <=> Glyoxylate + NADPH + H+ (R00465, EC 1.1.1.79). Catalysed by glyoxylate/hydroxypyruvate reductase: FRACYDRAFT_169636; glyoxylate/succinic semialdehyde reductase: FRACYDRAFT_180727.
  L-Glutamate => L-Glutamine. ATP + L-Glutamate + Ammonia <=> ADP + Orthophosphate + L-Glutamine (R00253, EC 6.3.1.2). Catalysed by glutamine synthetase: Fc_149935 (FRACYDRAFT_149935), FRACYDRAFT_228642, Fc_277211 (FRACYDRAFT_277211).
  L-Glutamine + 2-Oxoglutarate => L-Glutamate. 2 L-Glutamate + 2 Oxidized ferredoxin <=> L-Glutamine + 2-Oxoglutarate + 2 Reduced ferredoxin + 2 H+ (R00021, EC 1.4.7.1). Catalysed by glutamate synthase (ferredoxin): FRACYDRAFT_225787.
  D-Glycerate => 2-Phospho-D-glycerate. D-Glycerate + ATP <=> 2-Phospho-D-glycerate + ADP (R08572, EC 2.7.1.165). Catalysed by glycerate 2-kinase: GK1 (FRACYDRAFT_291583).
  Acetate => Acetyl-CoA. ATP + Acetate + CoA <=> AMP + Diphosphate + Acetyl-CoA (R00235, EC 6.2.1.1). Catalysed by acetyl-CoA synthetase: ACS (FRACYDRAFT_239808), FRACYDRAFT_254980, FRACYDRAFT_224808.
  N-Formylderivatives => Formate. Formamide + H2O <=> Formate + Ammonia (R00524, EC 3.5.1.49). Catalysed by formamidase: FRACYDRAFT_224738.

Compounds on the reference map, across all species
Oxygen; CO2; Ammonia; Pyruvate; Acetyl-CoA; L-Glutamate; 2-Oxoglutarate; Hydrogen peroxide; Acetate; Oxaloacetate; Glycine; Succinate; Glyoxylate; Formate; L-Glutamine; L-Serine; Succinyl-CoA; Propanoyl-CoA; Glycerone phosphate; Butanoyl-CoA; (S)-Malate; Citrate; Glycolate; Hydroxypyruvate; 3-Phospho-D-glycerate; Oxalate; D-Glycerate; Glycolaldehyde; Isocitrate; Oxalyl-CoA; Acetoacetyl-CoA; cis-Aconitate; meso-Tartaric acid; 2-Phospho-D-glycerate; (S)-Methylmalonyl-CoA; Formyl-CoA; Crotonoyl-CoA; Pentanoyl-CoA; (R,R)-Tartaric acid; Dihydroxyfumarate; 2-Phosphoglycolate; 4-Hydroxy-2-oxoglutarate; 2-Hydroxy-3-oxopropanoate; D-Ribulose 1,5-bisphosphate; (R)-Methylmalonyl-CoA; Ethylene glycol; Mesaconate; 3-Ethylmalate; 3-Oxalomalate; 3-Propylmalate; Formyl phosphate; 2-Hydroxy-3-oxoadipate; 2-Hydroxy-3-oxosuccinate; trans-2,3-Epoxysuccinate; (R)-3-Hydroxybutanoyl-CoA; L-threo-3-Methylaspartate; L-Malyl-CoA; L-erythro-3-Methylmalyl-CoA; 2-Methylfumaryl-CoA; N-Formylderivatives; (2S)-Ethylmalonyl-CoA; (2S)-Methylsuccinyl-CoA; (2R)-Ethylmalonyl-CoA; D-Ribulose 1-phosphate

Modules complete in this genome
  Glycine cleavage system (M00621)

Related pathways
  Glycolysis / Gluconeogenesis; Citrate cycle (TCA cycle); Pentose phosphate pathway; Ascorbate and aldarate metabolism; Fatty acid degradation; Purine metabolism; Alanine, aspartate and glutamate metabolism; Glycine, serine and threonine metabolism; Pyruvate metabolism; Carbon fixation by Calvin cycle; Vitamin B6 metabolism; Nitrogen metabolism
